Enterobactin Biosynthesis (SMP0122232, PW123540)

Organism: Pseudomonas aeruginosa
Category: Metabolite Pathway / Metabolic
Propagated by homology from SMP0002062

Description
Enterobactin (also known as Enterochelin) is produced by enterobacteria such as Escherichia coli and Salmonella typhimurium. Under iron-deficient condtion, enterobactin can be synthesized and excreted into environment to bind Fe(III). Chorismate is the starting compound for enterobactin biosynthesis, and it can be obtained from chorismate biosynthesis pathway. Isochorismate synthase catalyzes chorismate to form isochorismate, and further breaking down to form (2S,3S)-2,3-dihydroxy-2,3-dihydrobenzoate and pyruvic acid by same synthase enzyme. (2S,3S)-2,3-dihydroxy-2,3-dihydrobenzoate is converted to 2,3-Dihydroxybenzoic acid by 2,3-dihydro-2,3-dihydroxybenzoate dehydrogenase. The later synthesis of enterobactin is catalyzed from 2,3-dihydroxybenzoate and L-serine.

Steps
1. Chorismate <=> isochorismate
2. isochorismate + Water => (2S,3S)-2,3-dihydroxy-2,3-dihydrobenzoate + Pyruvic acid; EC 6.3.2.14
3. (2S,3S)-2,3-dihydroxy-2,3-dihydrobenzoate + NAD => NADH + 2,3-Dihydroxybenzoic acid + Hydrogen Ion; catalysed by 2,3-dihydro-2,3-dihydroxybenzoate dehydrogenase; EC 1.3.1.28
4. 2,3-Dihydroxybenzoic acid + Hydrogen Ion + Adenosine triphosphate => (2,3-Dihydroxybenzoyl)adenylic acid + diphosphate; catalysed by 2,3-dihydroxybenzoate-AMP ligase; EC 6.3.2.14
5. (2,3-Dihydroxybenzoyl)adenylic acid + a holo-[EntB isochorismatase/aryl-carrier protein] => Hydrogen Ion + Adenosine monophosphate + a 2,3-dihydroxybenzoyl-[EntB isochorismatase/aryl-carrier protein]; catalysed by 2,3-dihydroxybenzoate-AMP ligase
6. a 2,3-dihydroxybenzoyl-[EntB isochorismatase/aryl-carrier protein] + a seryl-[EntF peptidyl-carrier protein] => Hydrogen Ion + a DHB-seryl-[EntF peptidyl-carrier protein] + a holo-[EntB isochorismatase/aryl-carrier protein]; EC 2.7.7.-
7. 3 a DHB-seryl-[EntF peptidyl-carrier protein] => Chymosin preparation, escherichia coli k-12 + 3 a holo-[EntF peptidyl-carrier protein]

Linked pathways
Chorismate Biosynthesis (SMP0000836) via Chorismate

Metabolites
(2,3-Dihydroxybenzoyl)adenylic acid; (2S,3S)-2,3-dihydroxy-2,3-dihydrobenzoate; 2,3-Dihydroxybenzoic acid; Adenosine monophosphate; Adenosine triphosphate; Chorismate; Chymosin preparation, escherichia coli k-12; Hydrogen Ion; NAD; NADH; Pyruvic acid; Water; a 2,3-dihydroxybenzoyl-[EntB isochorismatase/aryl-carrier protein]; a DHB-seryl-[EntF peptidyl-carrier protein]; a holo-[EntB isochorismatase/aryl-carrier protein]; a holo-[EntF peptidyl-carrier protein]; a seryl-[EntF peptidyl-carrier protein]; diphosphate; isochorismate

References
PMID 7500944, PMID 10984043, PMID 11591691, PMID 23129634, PMID 10464226, PMID 8982005